Organism: Priestia veravalensis. Proteins placed by automatic annotation (unreviewed entries).

Sub-pathway: L-serine from 3-phospho-D-glycerate
Step 1 of 3: phosphoglycerate dehydrogenase (EC 1.1.1.95); 2-oxoglutarate reductase (EC 1.1.1.399). Genes: AS180_01640 (A0A0V8JSB0)
  (2R)-3-phosphoglycerate + NAD(+) = 3-phosphooxypyruvate + NADH + H(+) [RHEA:12641]
  (R)-2-hydroxyglutarate + NAD(+) = 2-oxoglutarate + NADH + H(+) [RHEA:49612]

Pathway: L-serine biosynthesis (amino-acid biosynthesis) in Priestia veravalensis.
